MapMan bin: Cell wall organisation > sporopollenin
Species: Zoysia japonica ssp. nagirizaki
Database: MapMan bin assignment (PLAZA 5.0)
Identifier: 21.8
Parent bin: Cell wall organisation
Child terms with annotated genes: Cell wall organisation > sporopollenin > biosynthesis (10); Cell wall organisation > sporopollenin > exine wall formation (3)

Cell wall organisation > sporopollenin > biosynthesis (10):
- Zjn_sc00018.1.g04030.1.sm.mk
- Zjn_sc00124.1.g00090.1.sm.mk
- Zjn_sc00003.1.g11290.1.am.mk
- Zjn_sc00056.1.g00070.1.sm.mk
- Zjn_sc00002.1.g13360.1.am.mk
- Zjn_sc00001.1.g12370.1.sm.mk
- Zjn_sc00020.1.g04680.1.sm.mk
- Zjn_sc00071.1.g01380.1.sm.mk
- Zjn_sc00227.1.g00080.1.am.mk
- Zjn_sc00005.1.g07150.1.am.mk

Cell wall organisation > sporopollenin > exine wall formation (3):
- Zjn_sc00087.1.g01060.1.sm.mkhc
- Zjn_sc00013.1.g09000.1.sm.mkhc
- Zjn_sc00016.1.g03600.1.sm.mkhc
